Organism: Echinococcus granulosus. Proteins placed by automatic annotation (unreviewed entries).

Sub-pathway: XMP from IMP
Step 1 of 1: IMP dehydrogenase (EC 1.1.1.205). Genes: EGR_04088 (W6UHT4)
  IMP + NAD(+) + H2O = XMP + NADH + H(+) [RHEA:11708]

Pathway: XMP biosynthesis via de novo pathway (purine metabolism) in Echinococcus granulosus.
